One subsystem of EMBL GEMs Oleiagrimonas soli 3 5X, a genome-scale metabolic model of Oleiagrimonas soli 3 5X: 19 reactions and 20 genes.
The model file names no subsystems; reactions are grouped by the subsystem or pathway that their identifiers have in BiGG, VMH, KEGG or MetaCyc, so a group may be only a fragment of its pathway.

1. 3-deoxy-D-arabino-heptulosonate 7-phosphate synthetase, EC 2.5.1.54
   D-Erythrose 4-phosphate + H2O + Phosphoenolpyruvate -> 2-Dehydro-3-deoxy-D-arabino-heptonate 7-phosphate + Phosphate  (cytosol)

2. 3-dehydroquinate synthase, EC 4.2.3.4
   2-Dehydro-3-deoxy-D-arabino-heptonate 7-phosphate -> 3-Dehydroquinate + Phosphate  (cytosol)
   Genes: WP_043099796.1

3. 3-dehydroquinate dehydratase, irreversible, EC 4.2.1.10
   3-Dehydroquinate -> 3-Dehydroshikimate + H2O  (cytosol)
   Genes: WP_043099307.1

4. Shikimate dehydrogenase, EC 1.1.1.282
   3-Dehydroshikimate + H+ + NADPH <-> NADP+ + Shikimate  (cytosol)
   Genes: WP_043098941.1

5. Shikimate kinase, EC 2.7.1.71
   ATP + Shikimate -> ADP + H+ + Shikimate 5-phosphate  (cytosol)
   Genes: WP_043099797.1

6. 3-phosphoshikimate 1-carboxyvinyltransferase, EC 2.5.1.19
   Phosphoenolpyruvate + Shikimate 5-phosphate <-> 5-O-(1-Carboxyvinyl)-3-phosphoshikimate + Phosphate  (cytosol)
   Genes: WP_043101027.1

7. Chorismate synthase, EC 4.2.3.5
   5-O-(1-Carboxyvinyl)-3-phosphoshikimate -> Chorismate + Phosphate  (cytosol)
   Genes: WP_043101614.1

8. Anthranilate synthase, EC 4.1.3.27
   Chorismate + L-Glutamine -> Anthranilate + L-Glutamate + H+ + Pyruvate  (cytosol)
   Genes: (WP_043102596.1 and WP_043103919.1) or (WP_043102596.1 and WP_052395195.1)

9. Anthranilate phosphoribosyltransferase, EC 2.4.2.18
   Anthranilate + 5-Phospho-alpha-D-ribose 1-diphosphate -> Diphosphate + N-(5-Phospho-D-ribosyl)anthranilate  (cytosol)
   Genes: WP_043102594.1

10. Phosphoribosylanthranilate isomerase (irreversible), EC 5.3.1.24
   N-(5-Phospho-D-ribosyl)anthranilate -> 1-(2-Carboxyphenylamino)-1-deoxy-D-ribulose 5-phosphate  (cytosol)
   Genes: WP_081945182.1

11. Indole-3-glycerol-phosphate synthase, EC 4.1.1.48
   1-(2-Carboxyphenylamino)-1-deoxy-D-ribulose 5-phosphate + H+ -> C'-(3-Indolyl)-glycerol 3-phosphate + CO2 + H2O  (cytosol)
   Genes: WP_043102592.1

12. Tryptophan synthase (indoleglycerol phosphate), EC 4.2.1.20
   C'-(3-Indolyl)-glycerol 3-phosphate + L-Serine -> Glyceraldehyde 3-phosphate + H2O + L-Tryptophan  (cytosol)
   Genes: WP_043101597.1 and WP_043101599.1

13. Tryptophan synthase (indoleglycerol phosphate), EC 4.2.1.20
   C'-(3-Indolyl)-glycerol 3-phosphate -> Glyceraldehyde 3-phosphate + Indole  (cytosol)
   Genes: WP_043101597.1

14. Tryptophan synthase (indole), EC 4.2.1.20
   Indole + L-Serine -> H2O + L-Tryptophan  (cytosol)
   Genes: WP_043101599.1

15. Phenylalanine transaminase, EC 2.6.1.9
   2-Oxoglutarate + L-Phenylalanine <-> L-Glutamate + Phenylpyruvate  (cytosol)
   Genes: WP_043101028.1 or WP_043101056.1 or WP_043101730.1 or WP_043102390.1 or WP_043104416.1

16. Tyrosine transaminase, EC 2.6.1.1, 2.6.1.5, 2.6.1.57
   2-Oxoglutarate + L-Tyrosine <-> 3-(4-Hydroxyphenyl)pyruvate + L-Glutamate  (cytosol)
   Genes: WP_043101028.1 or WP_043101056.1 or WP_043101730.1

17. Chorismate mutase, EC 5.4.99.5
   Chorismate -> Prephenate  (cytosol)
   Genes: WP_052394867.1

18. Prephenate dehydrogenase, EC 1.3.1.12
   NAD+ + Prephenate -> 3-(4-Hydroxyphenyl)pyruvate + CO2 + NADH  (cytosol)
   Genes: WP_043101027.1

19. Prephenate dehydratase, EC 4.2.1.91
   H+ + Prephenate -> CO2 + H2O + Phenylpyruvate  (cytosol)
   Genes: WP_052394867.1

Subsystem: Tyrosine, Tryptophan, and Phenylalanine Metabolism